Organism: Chenopodium quinoa
Source: MapMan bin assignment (PLAZA 5.0)

Genes assigned to this bin (2):
- LOC110738962 (probable NADH dehydrogenase [ubiquinone] 1 alpha subcomplex subunit 5, mitochondrial)
- LOC110720268 (probable NADH dehydrogenase [ubiquinone] 1 alpha subcomplex subunit 5, mitochondrial)

MapMan bin: Cellular respiration > oxidative phosphorylation > NADH dehydrogenase complex > non-core modules > alpha subcomplex > component NDUFA5
Identifier: 2.4.1.4.1.4
Parent bin: Cellular respiration > oxidative phosphorylation > NADH dehydrogenase complex > non-core modules > alpha subcomplex
